# Cell cycle organisation > mitosis and meiosis > meiotic recombination > meiotic crossover > class II interference-insensitive crossover pathway > MUS81-independent pathway > meiotic crossover formation factor (FANCD2)

Organism: Carica papaya
Source: MapMan bin assignment (PLAZA 5.0)

Genes assigned to this bin (1):
- Cpa.g.sc8.299

Identifier: 13.3.5.5.2.2.2
Parent bin: Cell cycle organisation > mitosis and meiosis > meiotic recombination > meiotic crossover > class II interference-insensitive crossover pathway > MUS81-independent pathway
